MapMan bin: RNA processing > RNA modification > tRNA maturation > tRNA methylation > tRNA guanine-methyltransferase (TRM5)
Species: Solanum lycopersicum
Database: MapMan bin assignment (MapMan store resource 539)
Identifier: 16.2.4.12.10
Parent bin: RNA processing > RNA modification > tRNA maturation > tRNA methylation

Genes assigned to this bin (2):
- LOC101265822 (tRNA (guanine(37)-N1)-methyltransferase 2)
- Solyc12g005280
